A KEGG organism pathway
Organism: Laribacter hongkongensis (Prokaryotes > Bacteria > Betaproteobacteria > Laribacter)
Projected from a reference pathway through KEGG orthologs, so not all of it need apply to this organism.
Only part of this genome's gene assignments is listed here.

Reactions
  3-Hydroxyanthranilate => Cinnavalininate. 2 3-Hydroxyanthranilate + 4 Oxygen <=> Cinnavalininate + 2 Superoxide + 2 Hydrogen peroxide + 2 H+ (R02670, EC 1.11.1.21, 1.11.1.6). Catalysed by catalase: catA (LHK_01264); catalase-peroxidase: LHK_01300, LHK_02436.
  2-Oxoadipate => Glutaryl-CoA. 2-Oxoadipate + CoA + NAD+ <=> Glutaryl-CoA + CO2 + NADH + H+ (R01933, EC 1.2.1.-). Catalysed by dihydrolipoyl dehydrogenase: lpdA1 (LHK_00131), LHK_01492, lpdA2 (LHK_02413); 2-oxoglutarate dehydrogenase E2 component (dihydrolipoamide succinyltransferase): sucB (LHK_02415).
  Glutaryl-CoA => Crotonoyl-CoA. Glutaryl-CoA + Electron-transferring flavoprotein <=> Crotonoyl-CoA + Reduced electron-transferring flavoprotein + CO2 (R02488, EC 1.3.8.6). Catalysed by glutaryl-CoA dehydrogenase: LHK_02894.
  Crotonoyl-CoA => (S)-3-Hydroxybutanoyl-CoA. (S)-3-Hydroxybutanoyl-CoA <=> Crotonoyl-CoA + H2O (R03026, EC 4.2.1.17). Catalysed by enoyl-CoA hydratase: LHK_00990.
  Acetoacetyl-CoA => Acetyl-CoA. 2 Acetyl-CoA <=> CoA + Acetoacetyl-CoA (R00238, EC 2.3.1.9). Catalysed by acetyl-CoA C-acetyltransferase: LHK_00206, thiL (LHK_01112).

This pathway is Tryptophan metabolism - Laribacter hongkongensis.
KEGG pathway lhk00380
Class: Metabolism > Amino acid metabolism
